L-methionine biosynthesis via de novo pathway in Rhinolophus ferrumequinum

Class: Amino-acid biosynthesis. Proteins placed by automatic annotation (unreviewed entries).

Sub-pathway: L-methionine from L-homocysteine (BhmT route)
Step 1 of 1: betaine--homocysteine S-methyltransferase (EC 2.1.1.5). Genes: Bhmt (A0A059PVT1), BHMT2 (A0A671FR18), BHMT (A0A671FWV4)
  L-homocysteine + glycine betaine = N,N-dimethylglycine + L-methionine [RHEA:22336]

Sub-pathway: L-methionine from L-homocysteine (MetH route)
Step 1 of 1: methionine synthase (EC 2.1.1.13). Genes: MTR (A0A671G1T4)
  (6S)-5-methyl-5,6,7,8-tetrahydrofolate + L-homocysteine = (6S)-5,6,7,8-tetrahydrofolate + L-methionine [RHEA:11172]

Not placed at a step:
Other members. Genes: BHMT2 (A0A671G008)
